DTTP biosynthesis in Senegalia massiliensis

Class: Pyrimidine metabolism. Proteins placed by automatic annotation (unreviewed entries).

Member: thymidylate synthase (EC 2.1.1.45). Genes: thyA (D3Z33_02365, A0A845QX16)
  dUMP + (6R)-5,10-methylene-5,6,7,8-tetrahydrofolate = 7,8-dihydrofolate + dTMP [RHEA:12104]
